MapMan bin: Cellular respiration > tricarboxylic acid cycle > succinate dehydrogenase complex > components > component SDH5
Species: Pisum sativum
Database: MapMan bin assignment (PLAZA 5.0)
Identifier: 2.3.6.1.5
Parent bin: Cellular respiration > tricarboxylic acid cycle > succinate dehydrogenase complex > components

Genes assigned to this bin (1):
- Psat6g012760
